Chorismate biosynthesis in Leptospira alexanderi serovar Manhao 3 str. L 60

Class: Metabolic intermediate biosynthesis. Proteins placed by automatic annotation (unreviewed entries).

Sub-pathway: chorismate from D-erythrose 4-phosphate and phosphoenolpyruvate
Step 2 of 7: 3-dehydroquinate synthase (EC 4.2.3.4). Genes: aroB (LEP1GSC062_1071, V6HZ26)
  7-phospho-2-dehydro-3-deoxy-D-arabino-heptonate = 3-dehydroquinate + phosphate [RHEA:21968]
Step 3 of 7: 3-dehydroquinate dehydratase (EC 4.2.1.10). Genes: aroD (LEP1GSC062_2303, V6I419)
  3-dehydroquinate = 3-dehydroshikimate + H2O [RHEA:21096]
Step 4 of 7: shikimate dehydrogenase (NADP(+)) (EC 1.1.1.25). Genes: aroE (LEP1GSC062_0081, V6HYV7)
  shikimate + NADP(+) = 3-dehydroshikimate + NADPH + H(+) [RHEA:17737]
Step 5 of 7: shikimate kinase (EC 2.7.1.71). Genes: aroK (LEP1GSC062_3130, V6HVN2)
  shikimate + ATP = 3-phosphoshikimate + ADP + H(+) [RHEA:13121]
Step 6 of 7: 3-phosphoshikimate 1-carboxyvinyltransferase (EC 2.5.1.19). Genes: aroA (LEP1GSC062_0789, V6I1U5)
  3-phosphoshikimate + phosphoenolpyruvate = 5-O-(1-carboxyvinyl)-3-phosphoshikimate + phosphate [RHEA:21256]
Step 7 of 7: chorismate synthase (EC 4.2.3.5). Genes: aroC (LEP1GSC062_2404, V6I077)
  5-O-(1-carboxyvinyl)-3-phosphoshikimate = chorismate + phosphate [RHEA:21020]
